Organism: Henningerozyma blattae CBS 6284. Proteins placed by automatic annotation (unreviewed entries).

Member: very-long-chain (3R)-3-hydroxyacyl-CoA dehydratase (EC 4.2.1.134). Genes: TBLA0C02950 (TBLA_0C02950, I2H147)
  a very-long-chain (3R)-3-hydroxyacyl-CoA = a very-long-chain (2E)-enoyl-CoA + H2O [RHEA:45812]
Member: very-long-chain 3-oxoacyl-CoA reductase (EC 1.1.1.330). Genes: TBLA0H03430 (TBLA_0H03430, I2H8C2)
  a very-long-chain (3R)-3-hydroxyacyl-CoA + NADP(+) = a very-long-chain 3-oxoacyl-CoA + NADPH + H(+) [RHEA:48680]

Pathway: fatty acid biosynthesis (lipid metabolism) in Henningerozyma blattae CBS 6284.
